Transport, extracellular in Saccharophagus degradans 2 40
Subsystem of EMBL GEMs Saccharophagus degradans 2 40, a genome-scale metabolic model of Saccharophagus degradans 2 40. It holds 33 reactions and 16 genes.
The model file names no subsystems; reactions are grouped by the subsystem or pathway that their identifiers have in BiGG, VMH, KEGG or MetaCyc, so a group may be only a fragment of its pathway.

1. Acetaldehyde reversible transport (ACALDt)
   Acetaldehyde [extracellular space] ⇌ Acetaldehyde [cytosol]
   Genes: none (spontaneous)

2. Alanine-Sodium symporter (ALAt4)
   L-Alanine [extracellular space] + Sodium [extracellular space] → L-Alanine [cytosol] + Sodium [cytosol]
   Genes: WP_011468144.1

3. L arganine reversible transport via proton symport (ARGt2r)
   L-Arginine [extracellular space] + H+ [extracellular space] → L-Arginine [cytosol] + H+ [cytosol]
   Genes: WP_011468410.1

4. Aspartate transport via proton symport (2 H) (ASPt2_2)
   L-Aspartate [extracellular space] + 2 H+ [extracellular space] → L-Aspartate [cytosol] + 2 H+ [cytosol]
   Genes: WP_011469381.1

5. Butyrate transport via proton symport, reversible (BUTt2r)
   Butyrate (n-C4:0) [extracellular space] + H+ [extracellular space] ⇌ Butyrate (n-C4:0) [cytosol] + H+ [cytosol]

6. Benzoate transport (diffusion) (BZt)
   Benzoate [extracellular space] ⇌ Benzoate [cytosol]
   Genes: none (spontaneous)

7. Lysine/Cadaverine antiporter (CADVt)
   1,5-Diaminopentane [cytosol] + H+ [extracellular space] + L-Lysine [extracellular space] → H+ [cytosol] + L-Lysine [cytosol] + 1,5-Diaminopentane [extracellular space]

8. CO2 transporter via diffusion (CO2t)
   CO2 [extracellular space] ⇌ CO2 [cytosol]
   Genes: none (spontaneous)

9. D lactate transport via proton symport (D_LACt2)
   H+ [extracellular space] + D-Lactate [extracellular space] ⇌ H+ [cytosol] + D-Lactate [cytosol]
   Genes: WP_011469338.1

10. Deoxyribose transport via ABC system (DRIBabc)
   ATP [cytosol] + H2O [cytosol] + Deoxyribose [extracellular space] → ADP [cytosol] + H+ [cytosol] + Phosphate [cytosol] + Deoxyribose [cytosol]

11. L-fucose transport via proton symport (FUCt)
   L-Fucose [extracellular space] + H+ [extracellular space] ⇌ L-Fucose [cytosol] + H+ [cytosol]
   Genes: WP_011469511.1

12. Fumarate transport via proton symport (2 H) (FUMt2_2)
   Fumarate [extracellular space] + 2 H+ [extracellular space] → Fumarate [cytosol] + 2 H+ [cytosol]
   Genes: WP_011469381.1

13. D-glucose transport in via proton symport (GLCt2)
   D-Glucose [extracellular space] + H+ [extracellular space] → D-Glucose [cytosol] + H+ [cytosol]
   Genes: WP_011467499.1 or WP_011469126.1

14. Glyceraldehyde facilitated diffusion (GLYALDt)
   D-Glyceraldehyde [extracellular space] ⇌ D-Glyceraldehyde [cytosol]

15. H2O transport via diffusion (H2Ot)
   H2O [extracellular space] ⇌ H2O [cytosol]
   Genes: none (spontaneous)

16. H2St
   Hydrogen sulfide [extracellular space] ⇌ Hydrogen sulfide [cytosol]
   Genes: none (spontaneous)

17. L-idonate transport via proton symport, reversible (IDONt2r), EC 3.6.3
   H+ [extracellular space] + L-Idonate [extracellular space] ⇌ H+ [cytosol] + L-Idonate [cytosol]
   Genes: WP_011468370.1

18. Potassium reversible transport  via proton symport (Kt2r)
   H+ [extracellular space] + Potassium [extracellular space] → H+ [cytosol] + Potassium [cytosol]
   Genes: WP_011466505.1

19. Lactose transport via proton symport (LCTSt)
   H+ [extracellular space] + Lactose [extracellular space] ⇌ H+ [cytosol] + Lactose [cytosol]

20. Malate transport via proton symport (2 H) (MALt2_2)
   2 H+ [extracellular space] + L-Malate [extracellular space] → 2 H+ [cytosol] + L-Malate [cytosol]
   Genes: WP_011469381.1

21. Sodium proton antiporter  HNA is 11 (NAt3_1)
   Sodium [cytosol] + H+ [extracellular space] → H+ [cytosol] + Sodium [extracellular space]
   Genes: WP_011468242.1

22. Sodium proton antiporter (H:NA is 1.5) (NAt3_15)
   2 Sodium [cytosol] + 3 H+ [extracellular space] → 3 H+ [cytosol] + 2 Sodium [extracellular space]
   Genes: WP_011468498.1

23. Ammonia reversible transport (NH4t)
   Ammonium [extracellular space] ⇌ Ammonium [cytosol]
   Genes: WP_011466721.1 (can also be spontaneous)

24. NO transport (diffusion) (NOt)
   Nitric oxide [extracellular space] ⇌ Nitric oxide [cytosol]

25. O2 transport  diffusion (O2t)
   O2 [extracellular space] ⇌ O2 [cytosol]
   Genes: none (spontaneous)

26. Phosphate reversible transport via symport (PIt2r)
   H+ [extracellular space] + Phosphate [extracellular space] ⇌ H+ [cytosol] + Phosphate [cytosol]
   Genes: WP_011467840.1 or WP_011469595.1

27. L proline reversible transport via proton symport (PROt2r)
   H+ [extracellular space] + L-Proline [extracellular space] ⇌ H+ [cytosol] + L-Proline [cytosol]
   Genes: WP_011467676.1

28. Na+/Proline-L symporter (PROt4)
   Sodium [extracellular space] + L-Proline [extracellular space] → Sodium [cytosol] + L-Proline [cytosol]
   Genes: WP_011467676.1

29. Putrescine/ornithine antiporter (PTRCORNt7)
   Ornithine [cytosol] + Putrescine [extracellular space] ⇌ Putrescine [cytosol] + Ornithine [extracellular space]
   Genes: WP_011468410.1

30. Spermidine transport out via proton antiport (SPMDt3)
   Spermidine [cytosol] + H+ [extracellular space] → H+ [cytosol] + Spermidine [extracellular space]
   Genes: WP_011470197.1

31. Succinate transport via proton symport (2 H) (SUCCt2_2)
   2 H+ [extracellular space] + Succinate [extracellular space] → 2 H+ [cytosol] + Succinate [cytosol]
   Genes: WP_011469381.1

32. Urea transport via facilitate diffusion (UREAt)
   Urea [extracellular space] ⇌ Urea [cytosol]

33. Xanthosine transport in via proton symport (XTSNt2)
   H+ [extracellular space] + Xanthosine [extracellular space] ⇌ H+ [cytosol] + Xanthosine [cytosol]